GA12 biosynthesis

Organism: Pinus taeda
Source: Plant Reactome R-PTA-1119557; GO: gibberellin 12 biosynthetic process (GO:0033470)

Inferred computationally, by protein orthology, from the curated rice pathway; names of forms and residue numbers follow that pathway's proteins.

Part of: Hormone signaling, transport, and metabolism

Steps in order:

Reaction 1: Ent-kaurene oxidase
Reaction: ent-kaur-16-ene + O2 + NADPH + H+ → H2O + NADP+ + ent-kaur-16-en-19-ol
Takes place in: cytosol
Where:
  ent-kaur-16-ene = ent-kaurene
Followed by: step 2

Reaction 2: ent-kaur-16-en-19-ol+NADPH+H++O2->ent-kaur-16-en-19-al+NADP++H2O
Reaction: ent-kaur-16-en-19-ol + NADPH + H+ + O2 → ent-kaur-16-en-19-al + NADP+ + H2O
Takes place in: cytosol
Followed by: step 3

Reaction 3: ent-kaur-16-en-19-al+NADPH+H++O2->ent-kaurenoate+NADP++H2O
Reaction: ent-kaur-16-en-19-al + NADPH + H+ + O2 → ent-kaurenoate + NADP+ + H2O
Takes place in: cytosol
Enzyme or catalyst: Ent-kaurene oxidase [endoplasmic reticulum membrane], ent-kaurene oxidase activity (EC 1.14.14.86)
Where:
  ent-kaurenoate = ent-kaur-16-en-19-oic acid
  Ent-kaurene oxidase = any of Homologues of ent-kaurene oxidase
  Homologues of ent-kaurene oxidase = any of PITA_000037777-RA, PITA_000039605-RA, PITA_000037776-RA
Followed by: step 4

Reaction 4: Ent-kaurenoic acid oxidase
Reaction: ent-kaurenoate + O2 + NADPH + H+ → ent-7-alpha-hydroxykaurenoate + H2O + NADP+
Takes place in: cytosol
Enzyme or catalyst: PITA_000060831-RA, ent-kaurenoic acid monooxygenase activity (EC 1.14.14.107)
Where:
  ent-7-alpha-hydroxykaurenoate = ent-7alpha-hydroxykaur-16-en-19-oic acid
Followed by: step 5

Reaction 5: ent-7-alpha-hydroxykaurenoate+NADPH+H++O2->GA12-aldehyde+NADP++H2O
Reaction: ent-7-alpha-hydroxykaurenoate + NADPH + H+ + O2 → GA12-aldehyde + NADP+ + H2O
Takes place in: cytosol
Enzyme or catalyst: PITA_000060831-RA, obsolete ent-7-alpha-hydroxykaurenoate oxidase activity
Where:
  GA12-aldehyde = gibberellin A12 aldehyde
Followed by: step 6

Reaction 6: GA12-aldehyde+NADPH+O2->GA12+NADP++H2O
Reaction: GA12-aldehyde + NADPH + H+ + O2 → GA12 + NADP+ + H2O
Takes place in: cytosol
Enzyme or catalyst: PITA_000060831-RA, obsolete gibberellin 12-aldehyde oxidase activity
Where:
  GA12 = gibberellin A12

Participating genes (4): PITA_000037776-RA, PITA_000037777-RA, PITA_000039605-RA, PITA_000060831-RA